Organism: Nitratireductor OM-1, genome GCF_003296175.1 (Alphaproteobacteria); 37 of 67 orthologous groups of one pathway present.

- DusA, tRNA-dihydrouridine synthase (COG0042; EC 1.3.1.91): DEJ54_RS13970 (WP_113155104.1, 330 aa), DEJ54_RS14370 (WP_256370528.1, 324 aa)
- MiaA, tRNA A37 N6-isopentenylltransferase MiaA (COG0324; EC 2.5.1.75): DEJ54_RS17035 (WP_113155602.1, 314 aa)
- MiaB, tRNA A37 methylthiotransferase MiaB (COG0621; EC 2.8.4.3): DEJ54_RS03090 (WP_113153275.1, 427 aa), DEJ54_RS06295 (WP_245447796.1, 450 aa)
- TsaB, tRNA A37 threonylcarbamoyladenosine modification protein TsaB (COG1214): DEJ54_RS06280 (WP_113153812.1, 226 aa)
- TsaC, tRNA A37 threonylcarbamoyladenosine synthetase subunit TsaC/SUA5/YrdC (COG0009; EC 2.7.7.87): DEJ54_RS10395 (WP_113154502.1, 318 aa)
- TsaD, tRNA A37 threonylcarbamoyltransferase TsaD (COG0533; EC 2.3.1.234): DEJ54_RS03040 (WP_113153267.1, 361 aa)
- TsaE, tRNA A37 threonylcarbamoyladenosine biosynthesis protein TsaE (COG0802): DEJ54_RS05315 (WP_113153650.1, 502 aa)
- Bud32, tRNA A37 threonylcarbamoyltransferase component Bud32 (COG3642): DEJ54_RS05520 (WP_245447710.1, 298 aa)
- TrmB, tRNA G46 N7-methylase TrmB (COG0220; EC 2.1.1.33): DEJ54_RS06330 (WP_113156122.1, 234 aa)
- TrmD, tRNA G37 N-methylase TrmD (COG0336; EC 2.1.1.228): DEJ54_RS04320 (WP_113153486.1, 233 aa)
- MnmA, tRNA U34 2-thiouridine synthase MnmA/TrmU, contains the PP-loop ATPase domain (COG0482; EC 2.8.1.13): DEJ54_RS18640 (WP_113155880.1, 394 aa)
- MnmE, tRNA U34 5-carboxymethylaminomethyl modifying GTPase MnmE/TrmE (COG0486): DEJ54_RS05115 (WP_113156096.1, 437 aa)
- MnmG, tRNA U34 5-carboxymethylaminomethyl modifying enzyme MnmG/GidA (COG0445): DEJ54_RS05110 (WP_113153614.1, 623 aa)
- PcnB, tRNA nucleotidyltransferase/poly(A) polymerase (COG0617; EC 2.7.7.72): DEJ54_RS18380 (WP_113155834.1, 422 aa)
- QueA, S-adenosylmethionine:tRNA-ribosyltransferase-isomerase (queuine synthetase) (COG0809; EC 2.4.99.17): DEJ54_RS14840 (WP_113155256.1, 358 aa)
- QueC, 7-cyano-7-deazaguanine synthase (queuosine biosynthesis) (COG0603; EC 6.3.4.20): DEJ54_RS06740 (WP_245447721.1, 253 aa)
- QueD, 6-pyruvoyl-tetrahydropterin synthase (COG0720; EC 4.1.2.50): DEJ54_RS02305 (WP_113153137.1, 118 aa), DEJ54_RS06735 (WP_113153887.1, 118 aa)
- QueE, 7-carboxy-7-deazaguanine synthase NrdG/QueE (COG0602; EC:4.3.99.3): DEJ54_RS06730 (WP_204360861.1, 231 aa)
- QueFC, NADPH-dependent 7-cyano-7-deazaguanine reductase QueF, C-terminal domain (COG0780; EC 1.7.1.13): DEJ54_RS06725 (WP_113153886.1, 155 aa)
- QueG, Epoxyqueuosine reductase QueG (queuosine biosynthesis) (COG1600; EC 1.17.99.6): DEJ54_RS05350 (WP_113153657.1, 376 aa), DEJ54_RS19455 (WP_113156447.1, 1072 aa)
- SpoU, tRNA G18 (ribose-2'-O)-methylase SpoU (COG0566; EC 2.1.1.34): DEJ54_RS07050 (WP_113153943.1, 286 aa), DEJ54_RS15200 (WP_113155307.1, 282 aa), DEJ54_RS18600 (WP_113155873.1, 266 aa)
- TadA, tRNA(Arg) A34 adenosine deaminase TadA (COG0590; EC 3.5.4.33): DEJ54_RS01505 (WP_113153005.1, 199 aa), DEJ54_RS05435 (WP_113153672.1, 167 aa), DEJ54_RS09405 (WP_113156193.1, 142 aa)
- RluF, tRNA(Tyr)-35 pseudouridylate synthase RluF (COG1187): DEJ54_RS09410 (WP_113154331.1, 661 aa)
- Tgt, Queuine/archaeosine tRNA-ribosyltransferase (COG0343; EC 2.4.2.29): DEJ54_RS14835 (WP_113155255.1, 376 aa)
- TilS, tRNA(Ile)-lysidine synthase TilS/MesJ or tRNA-C32 2-thiocytidine synthase TtcA (COG0037; EC 6.3.4.19;EC 2.8.1.-): DEJ54_RS04960 (WP_113153586.1, 446 aa), DEJ54_RS13405 (WP_113155010.1, 276 aa)
- Trm4, tRNA-C34 or C48 C5-methylase Trm4/Trm9 (COG0144; EC:2.1.1.229;EC 2.1.1.-): DEJ54_RS04085 (WP_113153446.1, 466 aa), DEJ54_RS10035 (WP_113154439.1, 428 aa)
- Trm7, tRNA-C32/G34 (ribose-2'-O)-methylase Trm7 (COG0293; EC 2.1.1.205): DEJ54_RS10000 (WP_113154432.1, 239 aa)
- TrmA, tRNA/tmRNA/rRNA uracil-C5-methylase, TrmA/RlmC/RlmD family (COG2265; EC 2.1.1.35;EC 2.1.1.189;EC 2.1.1.190): DEJ54_RS10510 (WP_113154521.1, 413 aa)
- TrmFO, Folate-dependent tRNA-U54 methylase TrmFO/GidA (COG1206; EC 2.1.1.74): DEJ54_RS16175 (WP_113155466.1, 467 aa)
- TrmJ, tRNA-C32,U32 (ribose-2'-O)-methylase TrmJ or a related methyltransferase (COG0565; EC 2.1.1.200): DEJ54_RS13370 (WP_113155005.1, 261 aa)
- Dcm, tRNA-C38 C5-methylase DNMT2/TRDMT1 (COG0270; EC 2.1.1.204): DEJ54_RS01165 (WP_245447660.1, 306 aa), DEJ54_RS11950 (WP_113154768.1, 615 aa)
- CmoM, tRNA-U34 5-carboxymethoxyuridine methylase CmoM (COG2227; EC:2.1.1.-): DEJ54_RS02130 (WP_113153107.1, 249 aa)
- TapT, tRNA-U47 aminocarboxypropyltransferase TapT (COG1187; EC:2.5.1.25): DEJ54_RS09410 (WP_113154331.1, 661 aa)
- TrmL, tRNA(Leu) C34 or U34 (ribose-2'-O)-methylase TrmL, contains SPOUT domain (COG0219; EC 2.1.1.207): DEJ54_RS18350 (WP_113155828.1, 148 aa)
- TrmN6, tRNA1(Val) A37 N6-methylase TrmN6 (COG4123; EC 2.1.1.223): DEJ54_RS10340 (WP_113154492.1, 260 aa)
- TruA, tRNA-U38,U39,U40 pseudouridine synthase TruA (COG0101; EC 5.4.99.12): DEJ54_RS09325 (WP_113154318.1, 247 aa)
- TruB, tRNA-U55 pseudouridine synthase TruB (COG0130; EC 5.4.99.25): DEJ54_RS06360 (WP_113153825.1, 311 aa)
Not found in this genome: MiaE (COG4445), TcdA (COG1179), Pcc1 (COG2892), Trm11 (COG1041), MnmC (COG4121), CCA1 (COG1746), Cgi121 (COG1617), Gcd14 (COG2519), Pus10 (COG1258), SEN2 (COG1676), SelU (COG2603), Tan1 (COG1818), Thg1 (COG4021), TiaS (COG1571), TmcA (COG1444), TmcAL (COG1323), Trl1 (COG5324), Trm5 (COG2520), CmoB (COG0500), TrmK (COG2384), TrmO (COG1720), TrmR (COG4122), TrmY (COG1901), Trm1 (COG1867), Trm10 (COG2419), Trm14 (COG0116), TruD (COG0585), Tyw1 (COG0731), Tyw3 (COG1590),  (COG2117)

Pathway or system: tRNA modification.
